Organism: Longibaculum muris. Proteins placed by automatic annotation (unreviewed entries).

Sub-pathway: D-glyceraldehyde 3-phosphate and glycerone phosphate from D-tagatose 6-phosphate
Step 1 of 2: tagatose-6-phosphate kinase (EC 2.7.1.144). Genes: EDD60_1212 (A0A4R3YPB7), EDD60_103184 (A0A4R3ZA48)
  D-tagatofuranose 6-phosphate + ATP = D-tagatofuranose 1,6-bisphosphate + ADP + H(+) [RHEA:12420]

Pathway: D-tagatose 6-phosphate degradation (carbohydrate metabolism) in Longibaculum muris.
